L-methionine biosynthesis via salvage pathway in Alysiella crassa

Class: Amino-acid biosynthesis. Proteins placed by automatic annotation (unreviewed entries).

Sub-pathway: S-methyl-5-thio-alpha-D-ribose 1-phosphate from S-methyl-5'-thioadenosine (hydrolase route)
Step 1 of 2: adenosylhomocysteine nucleosidase (EC 3.2.2.9); methylthioadenosine nucleosidase (EC 3.2.2.16). Genes: mtnN (NCTC10283_02102, A0A376BU67)
  S-methyl-5'-thioadenosine + H2O = 5-(methylsulfanyl)-D-ribose + adenine [RHEA:13617]
  5'-deoxyadenosine + H2O = 5-deoxy-D-ribose + adenine [RHEA:29859]
  S-adenosyl-L-homocysteine + H2O = S-(5-deoxy-D-ribos-5-yl)-L-homocysteine + adenine [RHEA:17805]
